CTP biosynthesis via de novo pathway in Vibrio ziniensis

Class: Pyrimidine metabolism. Proteins placed by automatic annotation (unreviewed entries).

Sub-pathway: UDP from UMP (UMPK route)
Step 1 of 1: UMP kinase (EC 2.7.4.22). Genes: pyrH (G5S32_11245, A0A6G7CK89)
  UMP + ATP = UDP + ADP [RHEA:24400]

Sub-pathway: CTP from UDP
Step 2 of 2: CTP synthase (glutamine hydrolyzing) (EC 6.3.4.2). Genes: pyrG (G5S32_02245, A0A6G7CFK2)
  UTP + L-glutamine + ATP + H2O = CTP + L-glutamate + ADP + phosphate + 2 H(+) [RHEA:26426]
  UTP + NH4(+) + ATP = CTP + ADP + phosphate + 2 H(+) [RHEA:16597]
  L-glutamine + H2O = L-glutamate + NH4(+) [RHEA:15889]
